1-deoxy-D-xylulose 5-phosphate biosynthesis in Corticibacter populi

Class: Metabolic intermediate biosynthesis. Proteins placed by automatic annotation (unreviewed entries).

Sub-pathway: 1-deoxy-D-xylulose 5-phosphate from D-glyceraldehyde 3-phosphate and pyruvate
Step 1 of 1: 1-deoxy-D-xylulose-5-phosphate synthase (EC 2.2.1.7). Genes: dxs (D8I35_02670, A0A3M6QYH9)
  D-glyceraldehyde 3-phosphate + pyruvate + H(+) = 1-deoxy-D-xylulose 5-phosphate + CO2 [RHEA:12605]
